# Pentose and glucuronate interconversions - Desulfitobacterium dehalogenans
KEGG pathway ddh00040
Organism: Desulfitobacterium dehalogenans (Prokaryotes > Bacteria > Clostridia > Desulfitobacterium)
Derived from the reference map by orthology, which does not show that the pathway is active here.
Class: Metabolism > Carbohydrate metabolism

## Reactions
  UDP-glucose <=> UDP-glucuronate. UDP-glucose + H2O + 2 NAD+ <=> UDP-glucuronate + 2 NADH + 2 H+ (R00286, EC 1.1.1.22). Catalysed by UDPglucose 6-dehydrogenase: Desde_1737.
  D-Glucose 1-phosphate => UDP-glucose. UTP + D-Glucose 1-phosphate <=> Diphosphate + UDP-glucose (R00289, EC 2.7.7.9). Catalysed by UTP--glucose-1-phosphate uridylyltransferase: Desde_1739, Desde_3874.
  D-Altronate => 2-Dehydro-3-deoxy-D-gluconate. D-Altronate <=> 2-Dehydro-3-deoxy-D-gluconate + H2O (R01540, EC 4.2.1.7). Catalysed by altronate dehydratase small subunit: Desde_2737; altronate dehydratase large subunit: Desde_2738.
  D-Ribulose 5-phosphate <=> D-Xylulose 5-phosphate (R01529, EC 5.1.3.1). Catalysed by ribulose-phosphate 3-epimerase: Desde_3301.
  D-Ribulose 1-phosphate <=> Glycerone phosphate + Glycolaldehyde (R12696, EC 4.1.2.17). Catalysed by L-fuculose-phosphate aldolase: Desde_3249.
